Atrazine degradation - Streptomyces longhuiensis
KEGG pathway slon00791
Organism: Streptomyces longhuiensis (Prokaryotes > Bacteria > Actinomycetota > Streptomyces)
Derived from the reference map by orthology, which does not show that the pathway is active here.
Class: Metabolism > Xenobiotics biodegradation and metabolism

Reactions:
- Urea => CO2. Urea + H2O <=> CO2 + 2 Ammonia (R00131, EC 3.5.1.5). Catalysed by urease subunit alpha: LGI35_06205, LGI35_09425, LGI35_30320, LGI35_39625; urease subunit beta: LGI35_09430; urease subunit gamma: LGI35_09435; urease subunit gamma/beta: ureA (LGI35_06200), ureA (LGI35_30315), LGI35_39620.
- Urea => Urea-1-carboxylate. ATP + Urea + HCO3- <=> ADP + Orthophosphate + Urea-1-carboxylate (R00774, EC 6.3.4.6). Catalysed by urea/guanidine carboxylase: uca (LGI35_04100).
- Urea-1-carboxylate => CO2. Urea-1-carboxylate + H2O <=> 2 CO2 + 2 Ammonia (R00005, EC 3.5.1.54). Catalysed by allophanate hydrolase: atzF (LGI35_04105).
- Urea => HCO3-. Urea + 2 H2O <=> HCO3- + 2 Ammonia (R13420, EC 3.5.1.5). Catalysed by urease subunit alpha: LGI35_06205, LGI35_09425, LGI35_30320, LGI35_39625; urease subunit beta: LGI35_09430; urease subunit gamma: LGI35_09435; urease subunit gamma/beta: ureA, LGI35_39620.
- ATP + Guanidine + HCO3- <=> ADP + Orthophosphate + Carboxyguanidine (R13626, EC 6.3.4.26). Catalysed by urea/guanidine carboxylase: uca.
